# External stimuli response > light > UV-A/blue light > phototropin-mediated photoperception > phototropin signalling factor (PKS)

Organism: Solanum tuberosum
Source: MapMan bin assignment (PLAZA 5.0)

Genes assigned to this bin (3):
- PGSC0003DMG400033102
- LOC102580385 (protein PHYTOCHROME KINASE SUBSTRATE 1)
- LOC102601310 (protein PHYTOCHROME KINASE SUBSTRATE 4)

Identifier: 26.1.2.2.3
Parent bin: External stimuli response > light > UV-A/blue light > phototropin-mediated photoperception
